Glycerophospholipid metabolism in Halomonas campaniensis

Class: Membrane lipid metabolism. Proteins placed by automatic annotation (unreviewed entries).

Member: glycerol-3-phosphate dehydrogenase [NAD(P)(+)] (EC 1.1.1.94); glycerol-3-phosphate dehydrogenase (NAD(+)) (EC 1.1.1.8). Genes: gpsA (JI62_01935, A0A246S6Y0), gpsA (BDK63_002056, A0A7W5PAV2)
  sn-glycerol 3-phosphate + NAD(+) = dihydroxyacetone phosphate + NADH + H(+) [RHEA:11092]
  sn-glycerol 3-phosphate + NADP(+) = dihydroxyacetone phosphate + NADPH + H(+) [RHEA:11096]
